Galactose metabolism in Paraburkholderia franconis

Class: Carbohydrate metabolism. Proteins placed by automatic annotation (unreviewed entries).

Member: UDP-glucose 4-epimerase (EC 5.1.3.2). Genes: galE (GCT13_10900, A0A7X1TFP0)
  UDP-alpha-D-glucose = UDP-alpha-D-galactose [RHEA:22168]
